A KEGG organism pathway
Organism: Candidatus Promineifilum breve (Prokaryotes > Bacteria > Chloroflexota > Promineifilum)
Genes are placed on KEGG's reference pathway by orthology. The organism may not use every step.

Reaction sequence 1 (genes listed for only part of it)
Step 1: Acetyl-CoA <=> Malonyl-CoA. ATP + Acetyl-CoA + HCO3- <=> ADP + Orthophosphate + Malonyl-CoA (R00742, EC 6.4.1.2). Catalysed by acetyl-CoA carboxylase, biotin carboxylase subunit: accC (CFX0092_A3269), accC (CFX0092_A2508).
Step 2: Malonyl-CoA => Malonyl-[acyl-carrier protein]. Malonyl-CoA + Acyl-carrier protein <=> CoA + Malonyl-[acyl-carrier protein] (R01626, EC 2.3.1.39). Catalysed by [acyl-carrier-protein] S-malonyltransferase: fabD (CFX0092_A2533).
Step 3: From the substrate of step 1: Acetyl-CoA => Acetyl-[acyl-carrier protein]. Reaction R01624. No gene is listed for this step.
Step 4: Acetyl-[acyl-carrier protein] + Malonyl-[acyl-carrier protein] => Acetoacetyl-[acp]. Acetyl-[acyl-carrier protein] + Malonyl-[acyl-carrier protein] <=> Acetoacetyl-[acp] + CO2 + Acyl-carrier protein (R04355, EC 2.3.1.179). Catalysed by 3-oxoacyl-[acyl-carrier-protein] synthase II: fabF (CFX0092_A2757), fabF (CFX0092_A1426), fabF (CFX0092_A2578).
Alternative to steps 3-4: Acetyl-CoA + Malonyl-[acyl-carrier protein] => Acetoacetyl-[acp]. Acetyl-CoA + Malonyl-[acyl-carrier protein] <=> Acetoacetyl-[acp] + CoA + CO2 (R10707, EC 2.3.1.180). Catalysed by 3-oxoacyl-[acyl-carrier-protein] synthase III: fabH (CFX0092_A0805).

Further reactions
Acetoacetyl-[acp] <=> (3R)-3-Hydroxybutanoyl-[acyl-carrier protein]. (3R)-3-Hydroxybutanoyl-[acyl-carrier protein] + NADP+ <=> Acetoacetyl-[acp] + NADPH + H+ (R04533, EC 1.1.1.100). Catalysed by 3-oxoacyl-[acyl-carrier protein] reductase: fabG (CFX0092_A0925), CFX0092_A1381, CFX0092_A1960, fabG (CFX0092_A2534), CFX0092_A0181.
But-2-enoyl-[acyl-carrier protein] <=> Butyryl-[acp]. Butyryl-[acp] + NAD+ <=> But-2-enoyl-[acyl-carrier protein] + NADH + H+ (R04429, EC 1.3.1.9). Catalysed by enoyl-[acyl-carrier protein] reductase I: fabI (CFX0092_A0364).
But-2-enoyl-[acyl-carrier protein] <=> Butyryl-[acp]. Butyryl-[acp] + NADP+ <=> But-2-enoyl-[acyl-carrier protein] + NADPH + H+ (R04430, EC 1.3.1.10). Catalysed by enoyl-[acyl-carrier protein] reductase I: fabI.
Butyryl-[acp] + Malonyl-[acyl-carrier protein] => 3-Oxohexanoyl-[acp]. Butyryl-[acp] + Malonyl-[acyl-carrier protein] <=> 3-Oxohexanoyl-[acp] + CO2 + Acyl-carrier protein (R04952, EC 2.3.1.179). Catalysed by 3-oxoacyl-[acyl-carrier-protein] synthase II: fabF.
3-Oxohexanoyl-[acp] <=> (3R)-3-Hydroxyhexanoyl-[acyl-carrier protein]. (3R)-3-Hydroxyhexanoyl-[acyl-carrier protein] + NADP+ <=> 3-Oxohexanoyl-[acp] + NADPH + H+ (R04953, EC 1.1.1.100). Catalysed by 3-oxoacyl-[acyl-carrier protein] reductase: fabG, CFX0092_A1381, CFX0092_A1960, CFX0092_A0181.
trans-Hex-2-enoyl-[acp] <=> Hexanoyl-[acp]. Hexanoyl-[acp] + NAD+ <=> trans-Hex-2-enoyl-[acp] + NADH + H+ (R04955, EC 1.3.1.9). Catalysed by enoyl-[acyl-carrier protein] reductase I: fabI.
trans-Hex-2-enoyl-[acp] <=> Hexanoyl-[acp]. Hexanoyl-[acp] + NADP+ <=> trans-Hex-2-enoyl-[acp] + NADPH + H+ (R04956, EC 1.3.1.10). Catalysed by enoyl-[acyl-carrier protein] reductase I: fabI.
Hexanoyl-[acp] + Malonyl-[acyl-carrier protein] => 3-Oxooctanoyl-[acp]. Hexanoyl-[acp] + Malonyl-[acyl-carrier protein] <=> 3-Oxooctanoyl-[acp] + CO2 + Acyl-carrier protein (R04957, EC 2.3.1.179). Catalysed by 3-oxoacyl-[acyl-carrier-protein] synthase II: fabF.
3-Oxooctanoyl-[acp] <=> (3R)-3-Hydroxyoctanoyl-[acyl-carrier protein]. (3R)-3-Hydroxyoctanoyl-[acyl-carrier protein] + NADP+ <=> 3-Oxooctanoyl-[acp] + NADPH + H+ (R04536, EC 1.1.1.100). Catalysed by 3-oxoacyl-[acyl-carrier protein] reductase: fabG, CFX0092_A1381, CFX0092_A1960, CFX0092_A0181.
trans-Oct-2-enoyl-[acp] <=> Octanoyl-[acp]. Octanoyl-[acp] + NAD+ <=> trans-Oct-2-enoyl-[acp] + NADH + H+ (R04958, EC 1.3.1.9). Catalysed by enoyl-[acyl-carrier protein] reductase I: fabI.
trans-Oct-2-enoyl-[acp] <=> Octanoyl-[acp]. Octanoyl-[acp] + NADP+ <=> trans-Oct-2-enoyl-[acp] + NADPH + H+ (R04959, EC 1.3.1.10). Catalysed by enoyl-[acyl-carrier protein] reductase I: fabI.
Octanoyl-[acp] + Malonyl-[acyl-carrier protein] => 3-Oxodecanoyl-[acp]. Octanoyl-[acp] + Malonyl-[acyl-carrier protein] <=> 3-Oxodecanoyl-[acp] + CO2 + Acyl-carrier protein (R04960, EC 2.3.1.179). Catalysed by 3-oxoacyl-[acyl-carrier-protein] synthase II: fabF.
3-Oxodecanoyl-[acp] <=> (3R)-3-Hydroxydecanoyl-[acyl-carrier protein]. (3R)-3-Hydroxydecanoyl-[acyl-carrier protein] + NADP+ <=> 3-Oxodecanoyl-[acp] + NADPH (R04534, EC 1.1.1.100). Catalysed by 3-oxoacyl-[acyl-carrier protein] reductase: fabG, CFX0092_A1381, CFX0092_A1960, CFX0092_A0181.
trans-Dec-2-enoyl-[acp] <=> Decanoyl-[acp]. Decanoyl-[acp] + NAD+ <=> trans-Dec-2-enoyl-[acp] + NADH + H+ (R04961, EC 1.3.1.9). Catalysed by enoyl-[acyl-carrier protein] reductase I: fabI.
trans-Dec-2-enoyl-[acp] <=> Decanoyl-[acp]. Decanoyl-[acp] + NADP+ <=> trans-Dec-2-enoyl-[acp] + NADPH + H+ (R04962, EC 1.3.1.10). Catalysed by enoyl-[acyl-carrier protein] reductase I: fabI.
Decanoyl-[acp] + Malonyl-[acyl-carrier protein] => 3-Oxododecanoyl-[acp]. Decanoyl-[acp] + Malonyl-[acyl-carrier protein] <=> 3-Oxododecanoyl-[acp] + CO2 + Acyl-carrier protein (R04963, EC 2.3.1.179). Catalysed by 3-oxoacyl-[acyl-carrier-protein] synthase II: fabF.
3-Oxododecanoyl-[acp] <=> (3R)-3-Hydroxydodecanoyl-[acyl-carrier protein]. (3R)-3-Hydroxydodecanoyl-[acyl-carrier protein] + NADP+ <=> 3-Oxododecanoyl-[acp] + NADPH + H+ (R04964, EC 1.1.1.100). Catalysed by 3-oxoacyl-[acyl-carrier protein] reductase: fabG, CFX0092_A1381, CFX0092_A1960, CFX0092_A0181.
trans-Dodec-2-enoyl-[acp] <=> Dodecanoyl-[acyl-carrier protein]. Dodecanoyl-[acyl-carrier protein] + NAD+ <=> trans-Dodec-2-enoyl-[acp] + NADH + H+ (R04724, EC 1.3.1.9). Catalysed by enoyl-[acyl-carrier protein] reductase I: fabI.
trans-Dodec-2-enoyl-[acp] <=> Dodecanoyl-[acyl-carrier protein]. Dodecanoyl-[acyl-carrier protein] + NADP+ <=> trans-Dodec-2-enoyl-[acp] + NADPH + H+ (R04725, EC 1.3.1.10). Catalysed by enoyl-[acyl-carrier protein] reductase I: fabI.
Dodecanoyl-[acyl-carrier protein] + Malonyl-[acyl-carrier protein] => 3-Oxotetradecanoyl-[acp]. Dodecanoyl-[acyl-carrier protein] + Malonyl-[acyl-carrier protein] <=> 3-Oxotetradecanoyl-[acp] + CO2 + Acyl-carrier protein (R04726, EC 2.3.1.179). Catalysed by 3-oxoacyl-[acyl-carrier-protein] synthase II: fabF.
3-Oxotetradecanoyl-[acp] <=> (3R)-3-Hydroxytetradecanoyl-[acyl-carrier protein]. (3R)-3-Hydroxytetradecanoyl-[acyl-carrier protein] + NADP+ <=> 3-Oxotetradecanoyl-[acp] + NADPH + H+ (R04566, EC 1.1.1.100). Catalysed by 3-oxoacyl-[acyl-carrier protein] reductase: fabG, CFX0092_A1381, CFX0092_A1960, CFX0092_A0181.
trans-Tetradec-2-enoyl-[acp] <=> Tetradecanoyl-[acp]. Tetradecanoyl-[acp] + NAD+ <=> trans-Tetradec-2-enoyl-[acp] + NADH + H+ (R04966, EC 1.3.1.9). Catalysed by enoyl-[acyl-carrier protein] reductase I: fabI.
trans-Tetradec-2-enoyl-[acp] <=> Tetradecanoyl-[acp]. Tetradecanoyl-[acp] + NADP+ <=> trans-Tetradec-2-enoyl-[acp] + NADPH + H+ (R04967, EC 1.3.1.10). Catalysed by enoyl-[acyl-carrier protein] reductase I: fabI.
Tetradecanoyl-[acp] + Malonyl-[acyl-carrier protein] => 3-Oxohexadecanoyl-[acp]. Tetradecanoyl-[acp] + Malonyl-[acyl-carrier protein] <=> 3-Oxohexadecanoyl-[acp] + CO2 + Acyl-carrier protein (R04968, EC 2.3.1.179). Catalysed by 3-oxoacyl-[acyl-carrier-protein] synthase II: fabF.
3-Oxohexadecanoyl-[acp] <=> (3R)-3-Hydroxypalmitoyl-[acyl-carrier protein]. (3R)-3-Hydroxypalmitoyl-[acyl-carrier protein] + NADP+ <=> 3-Oxohexadecanoyl-[acp] + NADPH + H+ (R04543, EC 1.1.1.100). Catalysed by 3-oxoacyl-[acyl-carrier protein] reductase: fabG, CFX0092_A1381, CFX0092_A1960, CFX0092_A0181.
trans-Hexadec-2-enoyl-[acp] <=> Hexadecanoyl-[acp]. Hexadecanoyl-[acp] + NAD+ <=> trans-Hexadec-2-enoyl-[acp] + NADH + H+ (R04969, EC 1.3.1.9). Catalysed by enoyl-[acyl-carrier protein] reductase I: fabI.
trans-Hexadec-2-enoyl-[acp] <=> Hexadecanoyl-[acp]. Hexadecanoyl-[acp] + NADP+ <=> trans-Hexadec-2-enoyl-[acp] + NADPH + H+ (R04970, EC 1.3.1.10). Catalysed by enoyl-[acyl-carrier protein] reductase I: fabI.
Hexadecanoic acid => Palmitoyl-CoA. ATP + Hexadecanoic acid + CoA <=> AMP + Palmitoyl-CoA + Diphosphate (R01280, EC 6.2.1.3). Catalysed by long-chain-fatty-acid---CoA ligase: CFX0092_A0113, lcfA (CFX0092_A2050), lcfB (CFX0092_A2934), CFX0092_A2485.
Acyl-[acyl-carrier protein] + Malonyl-[acyl-carrier protein] => 3-Oxoacyl-[acyl-carrier protein]. Acyl-[acyl-carrier protein] + Malonyl-[acyl-carrier protein] <=> 3-Oxoacyl-[acyl-carrier protein] + CO2 + Acyl-carrier protein (R02768, EC 2.3.1.179). Catalysed by 3-oxoacyl-[acyl-carrier-protein] synthase II: fabF.
3-Oxoacyl-[acyl-carrier protein] <=> (3R)-3-Hydroxyacyl-[acyl-carrier protein]. (3R)-3-Hydroxyacyl-[acyl-carrier protein] + NADP+ <=> 3-Oxoacyl-[acyl-carrier protein] + NADPH + H+ (R02767, EC 1.1.1.100). Catalysed by 3-oxoacyl-[acyl-carrier protein] reductase: fabG, CFX0092_A1381, CFX0092_A1960, CFX0092_A0181.
trans-2,3-Dehydroacyl-[acyl-carrier protein] <=> Acyl-[acyl-carrier protein]. Acyl-[acyl-carrier protein] + NAD+ <=> trans-2,3-Dehydroacyl-[acyl-carrier protein] + NADH + H+ (R01403, EC 1.3.1.9). Catalysed by enoyl-[acyl-carrier protein] reductase I: fabI.
trans-2,3-Dehydroacyl-[acyl-carrier protein] <=> Acyl-[acyl-carrier protein]. Acyl-[acyl-carrier protein] + NADP+ <=> trans-2,3-Dehydroacyl-[acyl-carrier protein] + NADPH + H+ (R01404, EC 1.3.1.10). Catalysed by enoyl-[acyl-carrier protein] reductase I: fabI.
Hexadecanoyl-[acp] + Malonyl-[acyl-carrier protein] => 3-Oxostearoyl-[acp]. Hexadecanoyl-[acp] + Malonyl-[acyl-carrier protein] <=> 3-Oxostearoyl-[acp] + Acyl-carrier protein + CO2 (R07762, EC 2.3.1.179). Catalysed by 3-oxoacyl-[acyl-carrier-protein] synthase II: fabF.
3-Oxostearoyl-[acp] <=> (3R)-3-Hydroxyoctadecanoyl-[acyl-carrier protein]. 3-Oxostearoyl-[acp] + NADPH + H+ <=> (3R)-3-Hydroxyoctadecanoyl-[acyl-carrier protein] + NADP+ (R07763, EC 1.1.1.100). Catalysed by 3-oxoacyl-[acyl-carrier protein] reductase: fabG, CFX0092_A1381, CFX0092_A1960, CFX0092_A0181.
(2E)-Octadecenoyl-[acp] <=> Octadecanoyl-[acyl-carrier protein]. (2E)-Octadecenoyl-[acp] + NADH + H+ <=> Octadecanoyl-[acyl-carrier protein] + NAD+ (R07765, EC 1.3.1.9). Catalysed by enoyl-[acyl-carrier protein] reductase I: fabI.
Long-chain fatty acid => Long-chain acyl-CoA. ATP + Long-chain fatty acid + CoA <=> AMP + Diphosphate + Long-chain acyl-CoA (R00390, EC 6.2.1.3). Catalysed by long-chain-fatty-acid---CoA ligase: CFX0092_A0113, lcfA, lcfB, CFX0092_A2485.

Other genes on the map
acpP (CFX0092_A0652): acyl carrier protein (ACP) [K02078]

The pathway described above: Fatty acid biosynthesis - Candidatus Promineifilum breve
KEGG pathway pbf00061
Class: Metabolism > Lipid metabolism

Modules complete in this genome
beta-Oxidation, acyl-CoA synthesis (M00086)
